Organism: Arabidopsis halleri
Source: AhalleriCyc enzyme list, placed on PMN pathways by enzyme name (computationally predicted pathway/genome database)

Steps:
1. 2 siderophore-bound Fe(III) + NADH => 2 siderophore-bound Fe(II) + NAD+ + H+ (EC 1.16.1.7)
   enzyme: Ferric-chelate reductase (NADH), encoded by Ah6G25840, Ah6G25850, Ah1G00480, Ah1G00490, Ah1G26990, Ah6G44380, Ah8G13170, Ah8G13730
2. a siderophore-bound Fe(II) + H+ => a siderophore + Fe2+ (spontaneous)
3. 2 Fe2+ [out] => 2 Fe2+ [in] (location: extracellular space to cytosol)
   enzyme: iron regulated transporter, encoded by Ah7G22880

Genes (9): Ah6G25840, Ah6G25850, Ah1G00480, Ah1G00490, Ah1G26990, Ah6G44380, Ah8G13170, Ah8G13730, Ah7G22880

The pathway described above is: iron reduction and absorption

Identifier: PWY-5934
Synonyms: Fe(III)-reduction; Fe(II) transport; Fe(III)-chelation and Fe(II) transport; strategy I iron uptake
Pathway class: Iron Metabolism
Evidence in the reference record: experimental
References: PMID 10067892, 11389759, 12084823

Summary (from the reference record of this pathway):
Iron deficiency effects all aspects of plant development especially photosynthesis, respiration, and growth processes. Though abundant in soil iron is frequently in an insoluble form and consequently plants have evolved several tightly regulated strategies to absorb this vital micronutrient. Chelation of Fe3+ by secreted molecules from the plant roots is one such strategy [PMID 17449639]. Under low Fe conditions an iron chelate reductase is induced wich reduce the Fe3+ to Fe2+. This is then taken into the plant by Fe-regulated transporters in the roots, this mechanism is wide spread in non graminaceous plants.
